Regulon: MLOC_65463 targets
Species: Hordeum vulgare
Database: PlantRegMap
Method: promoter motif matches that lie in conserved elements or pass the FunTFBS conservation filter

Targets with a functional binding site (FunTFBS) (2):
MLOC_69301 MLOC_67422

Targets with a motif in a conserved element (36):
MLOC_10745, MLOC_1167, MLOC_13453, MLOC_13871, MLOC_13881, MLOC_15520, MLOC_17128, MLOC_21954, MLOC_38273, MLOC_4058, MLOC_4480, MLOC_45195, MLOC_4563, MLOC_4614, MLOC_53288, MLOC_54244, MLOC_55181, MLOC_55945, MLOC_56230, MLOC_57081, MLOC_57995, MLOC_59852, MLOC_60458, MLOC_60992, MLOC_61094,
MLOC_6269, MLOC_66580, MLOC_66964, MLOC_68299, MLOC_69114, MLOC_69295, MLOC_70929, MLOC_7217, MLOC_74600, MLOC_74793, MLOC_75026
